Lelliottia_amnigena_S20_bc20_testmultiplegenomes (TheMEMOLab/SalmonMicrobialGenomeAtlas_SMGA): Terpenoid backbone biosynthesis
Organism: Lelliottia amnigena
14 reactions and 20 genes.

1. 1-deoxy-D-xylulose 5-phosphate synthase (DXPS), EC 2.2.1.7
   Glyceraldehyde 3-phosphate + proton + Pyruvate => Carbon dioxide + 1-deoxy-D-xylulose 5-phosphate  (cytosol)
   Genes: Lelliottia_amnigena_S20_bc20__testmultiplegenomes.RAST.CDS.259 or Lelliottia_amnigena_S20_bc20__testmultiplegenomes.RAST.CDS.258 or Lelliottia_amnigena_S20_bc20__testmultiplegenomes.RAST.CDS.256 or Lelliottia_amnigena_S20_bc20__testmultiplegenomes.RAST.CDS.257 or Lelliottia_amnigena_S20_bc20__testmultiplegenomes.RAST.CDS.260

2. 1-deoxy-D-xylulose reductoisomerase, reversible (DXPRIr)
   1-deoxy-D-xylulose 5-phosphate + proton + Nicotinamide adenine dinucleotide phosphate - reduced <=> 2-C-methyl-D-erythritol 4-phosphate + Nicotinamide adenine dinucleotide phosphate  (cytosol)
   Genes: Lelliottia_amnigena_S20_bc20__testmultiplegenomes.RAST.CDS.4975 or Lelliottia_amnigena_S20_bc20__testmultiplegenomes.RAST.CDS.4976 or Lelliottia_amnigena_S20_bc20__testmultiplegenomes.RAST.CDS.4977

3. 2-C-methyl-D-erythritol 4-phosphate cytidylyltransferase (MEPCT), EC 2.7.7.60
   2-C-methyl-D-erythritol 4-phosphate + CTP + proton => 4-(cytidine 5-diphospho)-2-C-methyl-D-erythritol + Diphosphate  (cytosol)
   Genes: Lelliottia_amnigena_S20_bc20__testmultiplegenomes.RAST.CDS.2634

4. 4-(cytidine 5-diphospho)-2-C-methyl-D-erythritol kinase (CDPMEK), EC 2.7.1.148
   4-(cytidine 5-diphospho)-2-C-methyl-D-erythritol + ATP => 2-phospho-4-(cytidine 5-diphospho)-2-C-methyl-D-erythritol + ADP + proton  (cytosol)
   Genes: Lelliottia_amnigena_S20_bc20__testmultiplegenomes.RAST.CDS.2166

5. 2-C-methyl-D-erythritol 2,4-cyclodiphosphate synthase (MECDPS), EC 4.6.1.12
   2-phospho-4-(cytidine 5-diphospho)-2-C-methyl-D-erythritol => 2-C-methyl-D-erythritol 2,4-cyclodiphosphate + CMP  (cytosol)
   Genes: Lelliottia_amnigena_S20_bc20__testmultiplegenomes.RAST.CDS.2632 or Lelliottia_amnigena_S20_bc20__testmultiplegenomes.RAST.CDS.2633

6. 2C-methyl-D-erythritol 2,4 cyclodiphosphate dehydratase (MECDPDH2)
   2-C-methyl-D-erythritol 2,4-cyclodiphosphate + Nicotinamide adenine dinucleotide - reduced => 1-hydroxy-2-methyl-2-(E)-butenyl 4-diphosphate + Water + Nicotinamide adenine dinucleotide  (cytosol)

7. 1-hydroxy-2-methyl-2-(E)-butenyl 4-diphosphate reductase (dmpp) (DMPPS), EC 1.17.1.2
   1-hydroxy-2-methyl-2-(E)-butenyl 4-diphosphate + proton + Nicotinamide adenine dinucleotide - reduced => Dimethylallyl diphosphate + Water + Nicotinamide adenine dinucleotide  (cytosol)
   Genes: Lelliottia_amnigena_S20_bc20__testmultiplegenomes.RAST.CDS.5288

8. isopentenyl-diphosphateNAD(P)+ oxidoreductase (IPDPS2)
   1-hydroxy-2-methyl-2-(E)-butenyl 4-diphosphate + proton + Nicotinamide adenine dinucleotide phosphate - reduced => Water + Isopentenyl diphosphate + Nicotinamide adenine dinucleotide phosphate  (cytosol)
   Genes: Lelliottia_amnigena_S20_bc20__testmultiplegenomes.RAST.CDS.5288

9. geranylgeranyltranstransferase (GGTT), EC 2.5.1.81
   2-trans,6-trans,10-trans-geranylgeranyl diphosphate(3-) + Isopentenyl diphosphate => all-trans-Pentaprenyl diphosphate + Diphosphate  (cytosol)
   Genes: Lelliottia_amnigena_S20_bc20__testmultiplegenomes.RAST.CDS.3307 or Lelliottia_amnigena_S20_bc20__testmultiplegenomes.RAST.CDS.3308

10. trans-pentaprenyltranstransferase (PPTT), EC 2.5.1.-
   Isopentenyl diphosphate + all-trans-Pentaprenyl diphosphate => all-trans-Hexaprenyl diphosphate + Diphosphate  (cytosol)
   Genes: Lelliottia_amnigena_S20_bc20__testmultiplegenomes.RAST.CDS.3308 or Lelliottia_amnigena_S20_bc20__testmultiplegenomes.RAST.CDS.3307

11. trans-hexaprenyltranstransferase (HEXTT), EC 2.5.1.-
   all-trans-Hexaprenyl diphosphate + Isopentenyl diphosphate => all-trans-Heptaprenyl diphosphate + Diphosphate  (cytosol)
   Genes: Lelliottia_amnigena_S20_bc20__testmultiplegenomes.RAST.CDS.3307 or Lelliottia_amnigena_S20_bc20__testmultiplegenomes.RAST.CDS.3308

12. di-trans,poly-cis-Decaprenyl-diphosphate:isopentenyl-diphosphate (IPDPUPT)
   7 Isopentenyl diphosphate + trans,trans,cis-Geranylgeranyl diphosphate => 7 Diphosphate + Undecaprenyl diphosphate  (cytosol)

13. 1-Deoxy-D-xylulose kinase (DXYLK), EC 2.7.1
   ATP + 1-deoxy-D-xylulose => ADP + 1-deoxy-D-xylulose 5-phosphate + proton  (cytosol)
   Genes: Lelliottia_amnigena_S20_bc20__testmultiplegenomes.RAST.CDS.4611 or Lelliottia_amnigena_S20_bc20__testmultiplegenomes.RAST.CDS.4612 or Lelliottia_amnigena_S20_bc20__testmultiplegenomes.RAST.CDS.4613

14. solanesyl-diphosphate:4-hydroxybenzoate nonaprenyltransferase (SDPNPT)
   4-hydroxybenzoate + all-trans-Nonaprenyl diphosphate; solanesyl diphosphate <=> Nonaprenyl-4-hydroxybenzoate + Diphosphate  (cytosol)
   Genes: Lelliottia_amnigena_S20_bc20__testmultiplegenomes.RAST.CDS.4780 or Lelliottia_amnigena_S20_bc20__testmultiplegenomes.RAST.CDS.4779

Genes: Lelliottia_amnigena_S20_bc20__testmultiplegenomes.RAST.CDS.2166, Lelliottia_amnigena_S20_bc20__testmultiplegenomes.RAST.CDS.5288, Lelliottia_amnigena_S20_bc20__testmultiplegenomes.RAST.CDS.4975, Lelliottia_amnigena_S20_bc20__testmultiplegenomes.RAST.CDS.4976, Lelliottia_amnigena_S20_bc20__testmultiplegenomes.RAST.CDS.4977, Lelliottia_amnigena_S20_bc20__testmultiplegenomes.RAST.CDS.259, Lelliottia_amnigena_S20_bc20__testmultiplegenomes.RAST.CDS.258, Lelliottia_amnigena_S20_bc20__testmultiplegenomes.RAST.CDS.256, Lelliottia_amnigena_S20_bc20__testmultiplegenomes.RAST.CDS.257, Lelliottia_amnigena_S20_bc20__testmultiplegenomes.RAST.CDS.260, Lelliottia_amnigena_S20_bc20__testmultiplegenomes.RAST.CDS.4611, Lelliottia_amnigena_S20_bc20__testmultiplegenomes.RAST.CDS.4612, Lelliottia_amnigena_S20_bc20__testmultiplegenomes.RAST.CDS.4613, Lelliottia_amnigena_S20_bc20__testmultiplegenomes.RAST.CDS.3307, Lelliottia_amnigena_S20_bc20__testmultiplegenomes.RAST.CDS.3308, Lelliottia_amnigena_S20_bc20__testmultiplegenomes.RAST.CDS.2632, Lelliottia_amnigena_S20_bc20__testmultiplegenomes.RAST.CDS.2633, Lelliottia_amnigena_S20_bc20__testmultiplegenomes.RAST.CDS.2634, Lelliottia_amnigena_S20_bc20__testmultiplegenomes.RAST.CDS.4780, Lelliottia_amnigena_S20_bc20__testmultiplegenomes.RAST.CDS.4779